Ribose 5-Phosphate Isomerase Deficiency
Mus musculus, Rat Genome Database disease ontology annotations

Identifier: DOID:9005223
Synonyms: DEFICIENCY OF RIBOSE-5-PHOSPHATE ISOMERASE; Ribose-5-P isomerase deficiency; RPIA-RELATED CONDITION
Parent terms: is a polyneuropathy; is a carbohydrate metabolic disorder; is a Leukoencephalopathies
Evidence codes: ISO sequence orthology

Genes annotated directly (1):
- Rpia (ribose 5-phosphate isomerase A): ISO from CTD; ISO from OMIM; ISO from ClinVar PMID:25741868
